A KEGG organism pathway
Organism: Archangium gephyra (Prokaryotes > Bacteria > Myxococcota > Archangium)
The steps and any description are KEGG's general ones. This genome's genes are matched to them by orthology.

[Reaction sequence 1]
1) Acetyl-CoA + Oxaloacetate <=> Citrate. Citrate + CoA <=> Acetyl-CoA + H2O + Oxaloacetate (R00351, EC 2.3.3.1). Catalysed by citrate synthase: AA314_01271, AA314_05015, AA314_07252.
2) Citrate <=> Isocitrate. Citrate <=> cis-Aconitate + H2O (R01325, EC 4.2.1.3). Catalysed by aconitate hydratase A / 2-methylisocitrate dehydratase: AA314_02667. Then: Isocitrate <=> cis-Aconitate + H2O (R01900, EC 4.2.1.3). Catalysed by aconitate hydratase A / 2-methylisocitrate dehydratase: AA314_02667. Alternatively: Citrate <=> Isocitrate (R01324, EC 4.2.1.3). Catalysed by aconitate hydratase A / 2-methylisocitrate dehydratase: AA314_02667.
3) Isocitrate => 2-Oxoglutarate. Isocitrate + NADP+ <=> Oxalosuccinate + NADPH + H+ (R01899, EC 1.1.1.42). Catalysed by isocitrate dehydrogenase: AA314_05040. Then: Oxalosuccinate <=> 2-Oxoglutarate + CO2 (R00268, EC 1.1.1.42). Catalysed by isocitrate dehydrogenase: AA314_05040. Alternatively: Isocitrate + NADP+ <=> 2-Oxoglutarate + CO2 + NADPH + H+ (R00267, EC 1.1.1.42). Catalysed by isocitrate dehydrogenase: AA314_05040. Alternatively: Isocitrate + NAD+ <=> 2-Oxoglutarate + CO2 + NADH + H+ (R00709, EC 1.1.1.41). Catalysed by isocitrate dehydrogenase (NAD+): AA314_08919.
4) 2-Oxoglutarate + Enzyme N6-(lipoyl)lysine => [Dihydrolipoyllysine-residue succinyltransferase] S-succinyldihydrolipoyllysine. 2-Oxoglutarate + Thiamin diphosphate <=> 3-Carboxy-1-hydroxypropyl-ThPP + CO2 (R00621, EC 1.2.4.2). Catalysed by 2-oxoglutarate dehydrogenase E1 component: AA314_08713. Then: 3-Carboxy-1-hydroxypropyl-ThPP + Enzyme N6-(lipoyl)lysine <=> [Dihydrolipoyllysine-residue succinyltransferase] S-succinyldihydrolipoyllysine + Thiamin diphosphate (R03316, EC 1.2.4.2). Catalysed by 2-oxoglutarate dehydrogenase E1 component: AA314_08713. Alternatively: 2-Oxoglutarate + Enzyme N6-(lipoyl)lysine <=> [Dihydrolipoyllysine-residue succinyltransferase] S-succinyldihydrolipoyllysine + CO2 (R01700, EC 1.2.4.2). Catalysed by 2-oxoglutarate dehydrogenase E1 component: AA314_08713.
5) [Dihydrolipoyllysine-residue succinyltransferase] S-succinyldihydrolipoyllysine <=> Succinyl-CoA + Enzyme N6-(dihydrolipoyl)lysine. Succinyl-CoA + Enzyme N6-(dihydrolipoyl)lysine <=> CoA + [Dihydrolipoyllysine-residue succinyltransferase] S-succinyldihydrolipoyllysine (R02570, EC 2.3.1.61). Catalysed by 2-oxoglutarate dehydrogenase E2 component (dihydrolipoamide succinyltransferase): AA314_08714.
6) Enzyme N6-(dihydrolipoyl)lysine <=> Enzyme N6-(lipoyl)lysine. Enzyme N6-(dihydrolipoyl)lysine + NAD+ <=> Enzyme N6-(lipoyl)lysine + NADH + H+ (R07618, EC 1.8.1.4). Catalysed by dihydrolipoyl dehydrogenase: AA314_06206.
7) Succinyl-CoA <=> Succinate. ATP + Succinate + CoA <=> ADP + Orthophosphate + Succinyl-CoA (R00405, EC 6.2.1.5). Catalysed by succinyl-CoA synthetase alpha subunit: AA314_05045; succinyl-CoA synthetase beta subunit: AA314_05044.
8) Succinate <=> Fumarate. Quinone + Succinate <=> Hydroquinone + Fumarate (R02164, EC 1.3.5.1). Catalysed by succinate dehydrogenase flavoprotein subunit: AA314_05042; succinate dehydrogenase iron-sulfur subunit: AA314_05043; succinate dehydrogenase cytochrome b subunit: AA314_02257.
9) Fumarate <=> (S)-Malate. (S)-Malate <=> Fumarate + H2O (R01082, EC 4.2.1.2). Catalysed by fumarate hydratase, class I: AA314_01206; fumarate hydratase, class II: AA314_09070.
10) (S)-Malate <=> Oxaloacetate. (S)-Malate + NAD+ <=> Oxaloacetate + NADH + H+ (R00342, EC 1.1.1.37). Catalysed by malate dehydrogenase: AA314_05041.

[Reaction sequence 2]
1) Pyruvate + Thiamin diphosphate => 2-(alpha-Hydroxyethyl)thiamine diphosphate. Pyruvate + Thiamin diphosphate <=> 2-(alpha-Hydroxyethyl)thiamine diphosphate + CO2 (R00014, EC 1.2.4.1). Catalysed by pyruvate dehydrogenase E1 component subunit alpha: AA314_07086; pyruvate dehydrogenase E1 component subunit beta: AA314_07085.
2) 2-(alpha-Hydroxyethyl)thiamine diphosphate + Enzyme N6-(lipoyl)lysine <=> [Dihydrolipoyllysine-residue acetyltransferase] S-acetyldihydrolipoyllysine + Thiamin diphosphate (R03270, EC 1.2.4.1). Catalysed by pyruvate dehydrogenase E1 component subunit alpha: AA314_07086; pyruvate dehydrogenase E1 component subunit beta: AA314_07085.
3) [Dihydrolipoyllysine-residue acetyltransferase] S-acetyldihydrolipoyllysine <=> Acetyl-CoA + Enzyme N6-(dihydrolipoyl)lysine. Acetyl-CoA + Enzyme N6-(dihydrolipoyl)lysine <=> CoA + [Dihydrolipoyllysine-residue acetyltransferase] S-acetyldihydrolipoyllysine (R02569, EC 2.3.1.12). Catalysed by pyruvate dehydrogenase E2 component (dihydrolipoyllysine-residue acetyltransferase): AA314_06203, AA314_07084.
  Alternative to steps 1-3: Pyruvate => Acetyl-CoA. Pyruvate + CoA + NAD+ <=> Acetyl-CoA + CO2 + NADH + H+ (R00209, EC 1.2.1.104). Catalysed by pyruvate dehydrogenase E1 component subunit alpha: AA314_07086; pyruvate dehydrogenase E1 component subunit beta: AA314_07085; dihydrolipoyl dehydrogenase: AA314_06206; pyruvate dehydrogenase E2 component (dihydrolipoyllysine-residue acetyltransferase): AA314_06203, AA314_07084.
4) Enzyme N6-(dihydrolipoyl)lysine <=> Enzyme N6-(lipoyl)lysine. Reaction R07618 (AA314_06206), as in step 6 of reaction sequence 1.

[Further reactions]
  Oxaloacetate => Phosphoenolpyruvate. GTP + Oxaloacetate <=> GDP + Phosphoenolpyruvate + CO2 (R00431, EC 4.1.1.32). Catalysed by phosphoenolpyruvate carboxykinase (GTP): AA314_02537.
  Oxaloacetate => Phosphoenolpyruvate. ITP + Oxaloacetate <=> IDP + Phosphoenolpyruvate + CO2 (R00726, EC 4.1.1.32). Catalysed by phosphoenolpyruvate carboxykinase (GTP): AA314_02537.

Name of this pathway: Citrate cycle (TCA cycle) - Archangium gephyra
KEGG pathway age00020
Class: Metabolism > Carbohydrate metabolism

[Modules complete in this genome]
  Citrate cycle, first carbon oxidation, oxaloacetate => 2-oxoglutarate (M00010)
  Citrate cycle, second carbon oxidation, 2-oxoglutarate => oxaloacetate (M00011)
  Citrate cycle (TCA cycle, Krebs cycle) (M00009)
  Pyruvate oxidation, pyruvate => acetyl-CoA (M00307)
